Organism: Flagellimonas olearia. Proteins placed by automatic annotation (unreviewed entries).

Sub-pathway: (R)-pantoate from 3-methyl-2-oxobutanoate
Step 1 of 2: 3-methyl-2-oxobutanoate hydroxymethyltransferase (EC 2.1.2.11). Genes: panB (DN53_01125, A0A444VQ87)
  (6R)-5,10-methylene-5,6,7,8-tetrahydrofolate + 3-methyl-2-oxobutanoate + H2O = 2-dehydropantoate + (6S)-5,6,7,8-tetrahydrofolate [RHEA:11824]
Step 2 of 2: 2-dehydropantoate 2-reductase (EC 1.1.1.169). Genes: DN53_11395 (A0A444VNU4)
  (R)-pantoate + NADP(+) = 2-dehydropantoate + NADPH + H(+) [RHEA:16233]

Sub-pathway: beta-alanine from L-aspartate
Step 1 of 1: aspartate 1-decarboxylase (EC 4.1.1.11). Genes: panD (DN53_09565, A0A444VMW3)
  L-aspartate + H(+) = beta-alanine + CO2 [RHEA:19497]

Sub-pathway: (R)-pantothenate from (R)-pantoate and beta-alanine
Step 1 of 1: pantoate--beta-alanine ligase (AMP-forming) (EC 6.3.2.1). Genes: panC (DN53_09560, A0A444VMW9)
  (R)-pantoate + beta-alanine + ATP = (R)-pantothenate + AMP + diphosphate + H(+) [RHEA:10912]

Pathway: (R)-pantothenate biosynthesis (cofactor biosynthesis) in Flagellimonas olearia.
